Phospholipid metabolism in Gloeothece verrucosa PCC 7822

Class: Lipid metabolism. Proteins placed by automatic annotation (unreviewed entries).

Member: acyl phosphate:glycerol-3-phosphate acyltransferase (EC 2.3.1.275). Genes: plsY (Cyan7822_4015, E0U5U9)
  an acyl phosphate + sn-glycerol 3-phosphate = a 1-acyl-sn-glycero-3-phosphate + phosphate [RHEA:34075]
Member: phosphate acyltransferase (EC 2.3.1.274). Genes: plsX (Cyan7822_2740, E0U5J2)
  a fatty acyl-[ACP] + phosphate = an acyl phosphate + holo-[ACP] [RHEA:42292]
